Nitrate reduction (assimilation) in Allokutzneria albata

Class: Nitrogen metabolism. Proteins placed by automatic annotation (unreviewed entries).

Member: assimilatory sulfite reductase (ferredoxin) (EC 1.8.7.1). Genes: SAMN04489726_3403 (A0A1G9W601)
  hydrogen sulfide + 6 oxidized [2Fe-2S]-[ferredoxin] + 3 H2O = sulfite + 6 reduced [2Fe-2S]-[ferredoxin] + 7 H(+) [RHEA:23132]
